GMP biosynthesis in Lautropia dentalis

Class: Purine metabolism. Proteins placed by automatic annotation (unreviewed entries).

Sub-pathway: GMP from XMP (L-Gln route)
Step 1 of 1: GMP synthase (glutamine-hydrolyzing) (EC 6.3.5.2). Genes: guaA (EHV23_04645, A0A3R8MVM5)
  XMP + L-glutamine + ATP + H2O = GMP + L-glutamate + AMP + diphosphate + 2 H(+) [RHEA:11680]
